Pathway: Glutathione metabolism - Flavobacterium nakdongense
KEGG pathway fnd00480
Organism: Flavobacterium nakdongense (Prokaryotes > Bacteria > Bacteroidota > Flavobacterium)
Derived from the reference map by orthology, which does not show that the pathway is active here.
Only part of this genome's gene assignments is listed here.
Class: Metabolism > Metabolism of other amino acids

[Reactions]
- Glutathione => Glutathione disulfide. Hydrogen peroxide + 2 Glutathione <=> Glutathione disulfide + 2 H2O (R00274, EC 1.11.1.9). Catalysed by glutathione peroxidase: RF683_03125.
- NADP+ => NADPH. Isocitrate + NADP+ <=> 2-Oxoglutarate + CO2 + NADPH + H+ (R00267, EC 1.1.1.42). Catalysed by isocitrate dehydrogenase: RF683_03490.
